(R)-pantothenate biosynthesis in Cordyceps javanica

Class: Cofactor biosynthesis. Proteins placed by automatic annotation (unreviewed entries).

Sub-pathway: (R)-pantoate from 3-methyl-2-oxobutanoate
Step 1 of 2: 3-methyl-2-oxobutanoate hydroxymethyltransferase (EC 2.1.2.11). Genes: IF1G_03161 (A0A545W5X8)
  (6R)-5,10-methylene-5,6,7,8-tetrahydrofolate + 3-methyl-2-oxobutanoate + H2O = 2-dehydropantoate + (6S)-5,6,7,8-tetrahydrofolate [RHEA:11824]

Sub-pathway: (R)-pantothenate from (R)-pantoate and beta-alanine
Step 1 of 1: pantoate--beta-alanine ligase (AMP-forming) (EC 6.3.2.1). Genes: IF1G_10620 (A0A545UMG8)
  (R)-pantoate + beta-alanine + ATP = (R)-pantothenate + AMP + diphosphate + H(+) [RHEA:10912]
